Clusters of the STRING functional association network
Organism: Monodelphis domestica

Serotonin-gated cation-selective channel activity: F6WDK8_MONDO, C3H22orf31, HTR3A, HTR3B, LOC100022664, HTR3C
Mixed, incl. Beta-casein-like, and Glycoside hydrolase, family 23: LYG1, TMEM92, TMEM54, LOC103094058, ENSMODP00000054529
Core mediator complex, and MID domain of medPIWI: MED17, MED30, MED16, MED6, MED7, MED27, MED22, MED1, MED29, MED14, MED12L, MED13L, MED4, MED11, MED23, MED13, MED21, MED20, MED24, MED18, MED26, MED9, MED15
Mixed, incl. Barr body, and Tantalus-like: LRIF1, PRR14, C1H10orf120, FAM217A, C1H2orf78, SMCHD1, WIZ, ZBED3, CRYBG3, TEX15, ENSMODP00000058000, RAD51AP2
Mixed, incl. FAM217 family, and RAD51 interacting motif: C1H10orf120, FAM217A, C1H2orf78, ZBED3, TEX15, RAD51AP2
Core mediator complex: MED6, MED7, MED27, MED22, MED29, MED23, MED21, MED20, MED18, MED26, MED15
Mostly uncharacterized, incl. WSK motif, and FAM180 family: P2RY8, F7D3Z3_MONDO, ZACN, AKAP5, VSIG4, MLIP, F7FHN1_MONDO, OR4K1, C8orf88, ENSMODP00000051185, CD101
Mixed, incl. FAM180 family, and Negative regulation of cardiac muscle adaptation: P2RY8, ZACN, MLIP, F7FHN1_MONDO, C8orf88
Mixed, incl. Intraflagellar transport-associated protein, and Somatomedin-B and thrombospondin type-1 domain-containing protein: F7ES90_MONDO, C5H11orf74, LOC100030512, SBSPON, ZNF518B
Mediator complex, subunit Med7/Med21-like, and Core mediator complex: MED6, MED7, MED22, MED21, MED18
Mixed, incl. Perinuclear theca, and Protein STPG4: F6YRU7_MONDO, C1H8orf74, LSMEM2, CYLC1, LOC100616991, LOC100026054, LOC100026123, LOC100026143, PLIN4, C15orf62, F7AJJ6_MONDO, LOC100616677, CCIN, LOC103094786, C15orf61
Mixed, incl. Perinuclear theca, and Perilipin: LSMEM2, CYLC1, LOC100616991, LOC100026054, LOC100026123, PLIN4, C15orf62, LOC100616677, CCIN, C15orf61
Perinuclear theca, and Perilipin: LSMEM2, CYLC1, LOC100026054, PLIN4, CCIN
Mixed, incl. Regulation of pseudopodium assembly: LOC100616991, LOC100026123, C15orf62, LOC100616677, C15orf61
Mostly uncharacterized, incl. Ataxin, AXH domain, and ELMO domain: SAFB, TLDC2, BBX, EPB41L4B, ARMC6, KLHDC4, F7A280_MONDO, OR4E2, F7DGZ4_MONDO, ZKSCAN5, NSMAF, ATXN1, STMND1, LOC100021686, C6orf62, C19orf67, ZADH2, TSKS, ELMOD1, DMAC1, ELMOD3, NUGGC, HBP1, LOC103106071, CIART, C5H4orf17, LOC100617296, SYTL3, PLEKHF1, FAM168A, SHD, MEX3B, F7FXT3_MONDO, DZIP3, F6QBB7_MONDO, TMEM154, BTBD18, ZNF185, LOC103102293, K7E681_MONDO, C3H8orf89, TMEM191C, ZNF641, ZSCAN16, ENSMODP00000047477, ENSMODP00000047956, SCIMP, LY6G6C, ENSMODP00000052034, PROB1, LKAAEAR1, CCDC191, LGALS7, H9H767_MONDO
Mostly uncharacterized, incl. Ataxin, AXH domain, and ELMO domain: BBX, F7A280_MONDO, OR4E2, ZKSCAN5, ATXN1, C19orf67, TSKS, ELMOD1, ELMOD3, NUGGC, HBP1, C5H4orf17, SHD, MEX3B, F7FXT3_MONDO, DZIP3, F6QBB7_MONDO, BTBD18, LOC103102293, K7E681_MONDO, C3H8orf89, TMEM191C, ENSMODP00000047477, SCIMP, LY6G6C, ENSMODP00000052034, PROB1, LKAAEAR1, CCDC191, LGALS7, H9H767_MONDO
Mostly uncharacterized, incl. Ataxin, AXH domain, and ELMO domain: BBX, F7A280_MONDO, OR4E2, ZKSCAN5, ATXN1, ELMOD1, ELMOD3, NUGGC, HBP1, C5H4orf17, MEX3B, DZIP3, LOC103102293, K7E681_MONDO, C3H8orf89, TMEM191C, ENSMODP00000047477, SCIMP, ENSMODP00000052034, PROB1, LKAAEAR1, CCDC191, H9H767_MONDO
Mixed, incl. Ataxin, AXH domain, and ELMO domain: BBX, F7A280_MONDO, ZKSCAN5, ATXN1, ELMOD1, ELMOD3, HBP1, MEX3B, DZIP3, K7E681_MONDO, C3H8orf89, ENSMODP00000047477, SCIMP, ENSMODP00000052034, CCDC191
Mixed, incl. Pancreatic ribonuclease, and Leucine rich region: F7A280_MONDO, ZKSCAN5, C3H8orf89, ENSMODP00000047477, ENSMODP00000052034
Mixed, incl. Ataxin, AXH domain, and Zinc finger, RING-H2-type: BBX, ATXN1, HBP1, MEX3B, DZIP3, K7E681_MONDO
Mixed, incl. Domain of unknown function DUF4585: OR4E2, C5H4orf17, TMEM191C, PROB1, LKAAEAR1
Mixed, incl. FAM150 family, and Galactoside binding: C19orf67, TSKS, F6QBB7_MONDO, BTBD18, LY6G6C, LGALS7
Mostly uncharacterized, incl. SAP domain, and Phafin, PH domain: SAFB, TLDC2, EPB41L4B, ARMC6, KLHDC4, F7DGZ4_MONDO, NSMAF, LOC100021686, C6orf62, ZADH2, DMAC1, LOC103106071, CIART, LOC100617296, SYTL3, PLEKHF1, FAM168A, TMEM154, ZNF185, ZNF641, ZSCAN16
Mostly uncharacterized, incl. Phafin, PH domain, and Kelch repeat type 2: TLDC2, ARMC6, KLHDC4, C6orf62, ZADH2, DMAC1, LOC103106071, CIART, SYTL3, PLEKHF1, TMEM154, ZNF185, ZSCAN16
Mixed, incl. Kelch repeat type 2, and TLDc domain: TLDC2, KLHDC4, DMAC1, LOC103106071, SYTL3, TMEM154, ZNF185, ZSCAN16
Mixed, incl. Phafin, PH domain, and 13-prostaglandin reductase activity: ARMC6, C6orf62, ZADH2, CIART, PLEKHF1
Mixed, incl. Scaffold attachment factor B1/2, RNA binding domain, and FAM168A/MANI: SAFB, EPB41L4B, NSMAF, LOC100021686, LOC100617296, FAM168A, ZNF641
Mostly uncharacterized, incl. T-helper cell differentiation, and Oestrogen-related receptor: SLC38A10, ENTPD7, ESRRG, HLX, THAP11, C2CD4C, LOC100027651, LOC100021845, LOC100015179, LOC100010284, SEMA4G, ZNF281, LOC103099300, KRT12, LOC100023632, LOC100619452, ZNF148, LOC103094714, LOC100021136, C6H16orf59, ZNF638, ARL4C, LOC103103310, F7DPV6_MONDO, F6YK28_MONDO, LOC100619413, TEX46, CCDC192, CD96, ENSMODP00000046107, C4H11orf97, ZNF839, TEX14, CCDC50, TAAR9F, LOC130458171, ENSMODP00000058827
Mostly uncharacterized, incl. T-helper cell differentiation, and Oestrogen-related receptor: ENTPD7, ESRRG, HLX, THAP11, LOC100015179, LOC100010284, SEMA4G, ZNF281, KRT12, LOC100023632, LOC100619452, ZNF148, LOC103094714, LOC100021136, ZNF638, ARL4C, F6YK28_MONDO, LOC100619413, TEX46, CCDC192, CD96, C4H11orf97, ZNF839, TEX14, CCDC50, ENSMODP00000058827
Mostly uncharacterized, incl. Oestrogen-related receptor, and Protein of unknown function DUF5520: ESRRG, HLX, LOC100015179, LOC100010284, ZNF281, KRT12, LOC100023632, LOC100619452, ZNF148, LOC100021136, ZNF638, ARL4C, F6YK28_MONDO, LOC100619413, ZNF839
Mixed, incl. Oestrogen-related receptor, and Negative regulation of T-helper 2 cell differentiation: ESRRG, HLX, ZNF281, ZNF148, ARL4C
Mixed, incl. Protein of unknown function DUF5520, and Matrin/U1-C, C2H2-type zinc finger: LOC100023632, LOC100619452, ZNF638, F6YK28_MONDO, ZNF839
Mostly uncharacterized, incl. CTPase activity, and Mitotic sister chromatid separation: ENTPD7, THAP11, SEMA4G, LOC103094714, TEX46, CCDC192, CD96, C4H11orf97, TEX14, CCDC50, ENSMODP00000058827
Mixed, incl. Mitotic sister chromatid separation, and Negative regulation of natural killer cell mediated immunity: TEX46, CCDC192, CD96, TEX14, CCDC50
Mostly uncharacterized, incl. C2 calcium-dependent domain-containing protein 4C/4D, and Bile acid binding: SLC38A10, C2CD4C, LOC100027651, LOC100021845, LOC103099300, C6H16orf59, LOC103103310, F7DPV6_MONDO, ENSMODP00000046107, TAAR9F, LOC130458171
Mixed, incl. Bile acid binding, and Ubiquitin-like domain: LOC103099300, LOC103103310, ENSMODP00000046107, TAAR9F, LOC130458171
Core mediator complex: MED17, MED30, MED16, MED1, MED14, MED4, MED24
Zinc finger C2H2 superfamily: ZSCAN21, F7F5Q8_MONDO, H9H659_MONDO, H9H674_MONDO, F7D557_MONDO, LOC103105377, KLF1, F7FV94_MONDO, F6PYG5_MONDO, F6YDJ5_MONDO, F7C7W5_MONDO, F7BNC9_MONDO, LOC100020297, LOC100021878, F6U226_MONDO, K7E009_MONDO, LOC103102562, K7E499_MONDO, ENSMODP00000041807, ENSMODP00000042583, ENSMODP00000042587, LOC100618281, LOC100619815, ENSMODP00000043326, ENSMODP00000044256, LOC146606504, LOC103098465, ENSMODP00000044807, ENSMODP00000045438, LOC100618798, ENSMODP00000047411, ENSMODP00000048889, LOC103103205, ENSMODP00000049682, ENSMODP00000049734, LOC103095131, ENSMODP00000053145, ENSMODP00000053567, ENSMODP00000054078, ENSMODP00000054548, LOC103093760, LOC103100254, ENSMODP00000055785, LOC100619433, LOC100016046, ENSMODP00000056576, LOC103104742, ENSMODP00000057055, LOC103102079, LOC130458150, LOC103100741, ENSMODP00000058624, ENSMODP00000059294, ENSMODP00000060177, ENSMODP00000060424, ENSMODP00000060491
Mostly uncharacterized, incl. Leucine rich region, and Transcription factor Sp4-like: ZSCAN21, F7F5Q8_MONDO, H9H659_MONDO, H9H674_MONDO, F7D557_MONDO, LOC103105377, KLF1, F7FV94_MONDO, F6PYG5_MONDO, F7C7W5_MONDO, F7BNC9_MONDO, LOC100020297, LOC100021878, F6U226_MONDO, K7E009_MONDO, LOC103102562, K7E499_MONDO, ENSMODP00000041807, ENSMODP00000042583, ENSMODP00000042587, LOC100618281, LOC100619815, ENSMODP00000043326, ENSMODP00000044256, LOC146606504, LOC103098465, ENSMODP00000044807, ENSMODP00000045438, LOC100618798, ENSMODP00000047411, ENSMODP00000048889, LOC103103205, ENSMODP00000049682, ENSMODP00000049734, LOC103095131, ENSMODP00000053145, ENSMODP00000053567, ENSMODP00000054548, LOC103093760, ENSMODP00000055785, LOC100619433, LOC100016046, ENSMODP00000056576, LOC103104742, ENSMODP00000057055, LOC130458150, LOC103100741, ENSMODP00000058624, ENSMODP00000059294, ENSMODP00000060177, ENSMODP00000060491
Mostly uncharacterized, incl. Leucine rich region, and Transcription factor Sp4-like: ZSCAN21, F7F5Q8_MONDO, H9H659_MONDO, H9H674_MONDO, F7D557_MONDO, LOC103105377, KLF1, F7FV94_MONDO, F6PYG5_MONDO, F7C7W5_MONDO, F7BNC9_MONDO, LOC100020297, LOC100021878, F6U226_MONDO, K7E009_MONDO, LOC103102562, ENSMODP00000041807, ENSMODP00000042583, ENSMODP00000042587, LOC100619815, ENSMODP00000043326, ENSMODP00000044256, LOC146606504, ENSMODP00000044807, ENSMODP00000045438, LOC100618798, ENSMODP00000047411, LOC103103205, ENSMODP00000049682, ENSMODP00000049734, LOC103095131, ENSMODP00000053145, ENSMODP00000053567, ENSMODP00000054548, LOC103093760, ENSMODP00000055785, LOC100619433, LOC100016046, ENSMODP00000056576, LOC103104742, ENSMODP00000057055, LOC130458150, LOC103100741, ENSMODP00000058624, ENSMODP00000059294, ENSMODP00000060491
